Organism: Brassica rapa
Source: MapMan bin assignment (PLAZA 5.0)

Genes assigned to this bin (2):
- BraA06t24092Z
- BraA09t37214Z

MapMan bin: Lipid metabolism > glycerolipid biosynthesis > phosphatidylcholine > acyl-CoA:lysophosphatidylcholine acyltransferase
Identifier: 5.2.5.6
Parent bin: Lipid metabolism > glycerolipid biosynthesis > phosphatidylcholine
